Organism: Macaca mulatta

Ligands in cell-cell communication lists:
1. CEL: listed by ConnectomeDB2025; inferred from the human pair; PMID 18037996
2. CXCL12: listed by ConnectomeDB2025; inferred from the human pair; PMID 10233851, 12714578, 22370717, 23469143, 8752280, 8752281, 9551924, 9712844
3. CXCL14: listed by ConnectomeDB2025; inferred from the human pair; PMID 28360196
4. CXCL17: listed by ConnectomeDB2025; inferred from the human pair; PMID 38502733
5. GPR15LG: listed by ConnectomeDB2025; inferred from the human pair; PMID 40394646
6. HMGB1: listed by ConnectomeDB2025; inferred from the human pair; PMID 22370717
7. LOC694235: listed by ConnectomeDB2025; inferred from the human pair; PMID 23659571
8. MIF (Macrophage migration inhibitory factor): listed by ConnectomeDB2025; inferred from the human pair; PMID 17435771
9. TFF2: listed by ConnectomeDB2025; inferred from the human pair; PMID 19064997, 23183167
10. TFF3: listed by ConnectomeDB2025; inferred from the human pair; PMID 26780310
11. ZG16B: listed by ConnectomeDB2025; inferred from the human pair; PMID 20802527

Receptor: CXCR4
Protein name: C-X-C chemokine receptor type 4